salicylate glucosides biosynthesis IV

Organism: Trifolium pratense
Source: RedcloverCyc enzyme list, placed on PMN pathways by enzyme name (computationally predicted pathway/genome database)

Identifier: PWY-6762
Synonyms: SA glucosides biosynthesis IV; salicylate 2-O-β-D-glucoside biosynthesis; salicylic acid glucosides biosynthesis IV; SAG-β-D-glucoside biosynthesis; salicylic acid 2-O-β-D-glucoside biosynthesis
Pathway class: Salicylate Biosynthesis
Evidence in the reference record: experimental
References: PMID 20177744, 18248508

Summary (from the reference record of this pathway):
General Background Salicylic acid (salicylate; SA) is an aromatic compound commonly found throughout the plant kingdom that is also found in some bacteria. In plants SA affects numerous biological and physiological processes, including plant defense (via the systematic acquired resistance system [PMID 15283665, 12873532]), allelopathy, flowering, and stomatal movement. Given its important signaling role, plants often chemically modify SA by attaching glycosyl, methyl, or other groups to SA to alters its activity, volatility, or other properties. In particular, salicylate 2-O-β-D-glucoside (SAG) is believed to be more water-soluble than SA, thus enabling it enter the vacuole more easily via an ABC transporter or a H+-antiporter [PMID 15032822, 15871031]. This process may serve to prevent plants from being over-exposed to active SA and/or may enable the storage of this important signaling compound [PMID 18248508]. Notably, in some species, enzymes that perform this glucosylation are up-regulated as levels of SA rise. About This Pathway A number of plant species have been shown to catalyze the formation of SAG, such as Nicotiana tabacum (tobacco) [PMID 15871031], Populus (poplar) species and hybrids, [PMID 20177744, 17599371], Brassica napus [PMID 19449088], and Oryza sativa (rice) [PMID 12228500]. SAG may be further modified to produce additional salicylate glucosides that differ between species. For example, 2,5-dihydroxybenzoate 2-O-β-D-glucoside is made by Arabidopsis thaliana col (see salicylate glucosides biosynthesis I) [PMID 18248508].

Reactions in order:
1. salicylate + UDP-α-D-glucose => salicylate 2-O-β-D-glucoside + UDP + H+ (EC 2.4.1; RXN-11658)
   enzyme: salicylate glucosyltransferase, encoded by TP57577_TGAC_V2_GENE20621, TP57577_TGAC_V2_GENE20623, TP57577_TGAC_V2_GENE6449, TP57577_TGAC_V2_GENE12533, TP57577_TGAC_V2_GENE6797, TP57577_TGAC_V2_GENE28121, TP57577_TGAC_V2_GENE28128

Genes (7): TP57577_TGAC_V2_GENE20621, TP57577_TGAC_V2_GENE20623, TP57577_TGAC_V2_GENE6449, TP57577_TGAC_V2_GENE12533, TP57577_TGAC_V2_GENE6797, TP57577_TGAC_V2_GENE28121, TP57577_TGAC_V2_GENE28128
